UDP-alpha-D-glucuronate biosynthesis in Pontibacter ramchanderi

Class: Nucleotide-sugar biosynthesis. Proteins placed by automatic annotation (unreviewed entries).

Sub-pathway: UDP-alpha-D-glucuronate from UDP-alpha-D-glucose
Step 1 of 1: UDP-glucose 6-dehydrogenase (EC 1.1.1.22). Genes: BD749_3234 (A0A2N3U9G4)
  UDP-alpha-D-glucose + 2 NAD(+) + H2O = UDP-alpha-D-glucuronate + 2 NADH + 3 H(+) [RHEA:23596]
